LPS lipid A biosynthesis in Vasconcelosia minhoensis LEGE 07310

Class: Bacterial outer membrane biogenesis. Proteins placed by automatic annotation (unreviewed entries).

Member: UDP-N-acetylglucosamine diphosphorylase (EC 2.7.7.23); glucosamine-1-phosphate N-acetyltransferase (EC 2.3.1.157). Genes: glmU (IQ241_10325, A0A8J7A6L0)
  N-acetyl-alpha-D-glucosamine 1-phosphate + UTP + H(+) = UDP-N-acetyl-alpha-D-glucosamine + diphosphate [RHEA:13509]
  alpha-D-glucosamine 1-phosphate + acetyl-CoA = N-acetyl-alpha-D-glucosamine 1-phosphate + CoA + H(+) [RHEA:13725]
Member: UDP-3-O-(3-hydroxymyristoyl)glucosamine N-acyltransferase (EC 2.3.1.191). Genes: lpxD (IQ241_23025, A0A8J7ATC0)
  a UDP-3-O-[(3R)-3-hydroxyacyl]-alpha-D-glucosamine + a (3R)-hydroxyacyl-[ACP] = a UDP-2-N,3-O-bis[(3R)-3-hydroxyacyl]-alpha-D-glucosamine + holo-[ACP] + H(+) [RHEA:53836]
